Pathway: D-Amino acid metabolism - Rhodothermus marinus DSM 4252
KEGG pathway rmr00470
Organism: Rhodothermus marinus DSM 4252 (Prokaryotes > Bacteria > Rhodothermota > Rhodothermus)
The steps and any description are KEGG's general ones. This genome's genes are matched to them by orthology.
Class: Metabolism > Metabolism of other amino acids

[Hydroxyproline degradation, trans-4-hydroxy-L-proline => 2-oxoglutarate (module M00948, partly present)]
1. Hydroxyproline <=> cis-4-Hydroxy-D-proline (R03296, EC 5.1.1.8). Catalysed by 4-hydroxyproline epimerase: Rmar_0498.
2. cis-4-Hydroxy-D-proline => 1-Pyrroline-4-hydroxy-2-carboxylate. Reaction R11428. No gene is listed for this step.
3. 1-Pyrroline-4-hydroxy-2-carboxylate => 2,5-Dioxopentanoate. 1-Pyrroline-4-hydroxy-2-carboxylate + H2O <=> 2,5-Dioxopentanoate + Ammonia (R02280, EC 3.5.4.22). Catalysed by 1-pyrroline-4-hydroxy-2-carboxylate deaminase: Rmar_0494.
4. 2,5-Dioxopentanoate => 2-Oxoglutarate. Reaction R00264. No gene is listed for this step.

[Further reactions]
* L-Alanine <=> D-Alanine (R00401, EC 5.1.1.1). Catalysed by alanine racemase: Rmar_0994.
* D-Alanine => D-Alanyl-D-alanine. ATP + 2 D-Alanine <=> ADP + Orthophosphate + D-Alanyl-D-alanine (R01150, EC 6.3.2.4). Catalysed by D-alanine-D-alanine ligase: Rmar_0135, Rmar_0998.
* L-Aspartate <=> D-Aspartate (R00491, EC 5.1.1.13). Catalysed by aspartate racemase: Rmar_2418.
* D-Glutamine => D-Glutamate. D-Glutamine + H2O <=> D-Glutamate + Ammonia (R01579, EC 3.5.1.2). Catalysed by phosphoribosylformylglycinamidine synthase subunit PurQ / glutaminase: Rmar_2306.
* D-Glutamate => UDP-N-acetylmuramoyl-L-alanyl-D-glutamate. ATP + UDP-N-acetylmuramoyl-L-alanine + D-Glutamate <=> ADP + Orthophosphate + UDP-N-acetylmuramoyl-L-alanyl-D-glutamate (R02783, EC 6.3.2.9). Catalysed by UDP-N-acetylmuramoylalanine--D-glutamate ligase: Rmar_2703.
* D-Phenylalanine => Phenylpyruvate. D-Phenylalanine + H2O + Quinone <=> Phenylpyruvate + Ammonia + Hydroquinone (R01374, EC 1.4.5.1). Catalysed by D-amino-acid dehydrogenase: Rmar_0499.
* LL-2,6-Diaminoheptanedioate <=> meso-2,6-Diaminoheptanedioate (R02735, EC 5.1.1.7). Catalysed by diaminopimelate epimerase: Rmar_0755.
* meso-2,6-Diaminoheptanedioate => L-Lysine. meso-2,6-Diaminoheptanedioate <=> L-Lysine + CO2 (R00451, EC 4.1.1.20). Catalysed by bifunctional diaminopimelate decarboxylase / aspartate kinase: Rmar_1656.

[Compounds on the reference map, across all species]
Pyruvate; L-Glutamate; 2-Oxoglutarate; Oxaloacetate; Glycine; L-Alanine; L-Lysine; L-Aspartate; L-Arginine; L-Glutamine; L-Serine; L-Methionine; L-Ornithine; L-Phenylalanine; Acetaldehyde; L-Cysteine; D-Alanine; Putrescine; L-Histidine; L-Proline; Phenylpyruvate; L-Threonine; D-Glutamate; D-Aspartate; 5-Aminopentanoate; 2,5-Dioxopentanoate; D-Ornithine; N-Acetyl-L-glutamate; LL-2,6-Diaminoheptanedioate; meso-2,6-Diaminoheptanedioate; UDP-N-acetylmuramoyl-L-alanyl-D-glutamate; D-Lysine; D-Serine; D-Proline; D-Arginine; D-Cysteine; D-Glutamine; D-Threonine; D-Methionine; D-Alanyl-D-alanine; 5-Amino-2-oxopentanoic acid; Hydroxyproline; 4-Methylthio-2-oxobutanoic acid; Bacitracin; Cadaverine; D-Lombricine; 5-Oxo-D-proline; D-Phenylalanine; N-Phospho-D-lombricine; 6-Amino-2-oxohexanoate; 2-Amino-4-oxopentanoic acid; cis-4-Hydroxy-D-proline; 1-Pyrroline-2-carboxylate; 5-Guanidino-2-oxopentanoate; 5-D-Glutamyl-D-glutamyl-peptide; (2R,4S)-2,4-Diaminopentanoate; O-D-Alanyl-poly(ribitol phosphate); 1-Pyrroline-4-hydroxy-2-carboxylate; D-Alanyl-alanyl-poly(glycerolphosphate); (2R,5S)-2,5-Diaminohexanoate; N-Acetyl-D-phenylalanine; 2-Amino-5-oxohexanoate; Linatine; 2-Oxo-4-hydroxy-5-aminovalerate; Pyrrole-2-carboxylate; D-Histidine; Staphylopine; (2S)-2-Amino-4-{[(1R)-1-carboxy-2-(1H-imidazol-4-yl)ethyl]amino}butanoate; N-Acetyl-D-glutamate

[Related pathways]
* Glycolysis / Gluconeogenesis; Citrate cycle (TCA cycle); Alanine, aspartate and glutamate metabolism; Glycine, serine and threonine metabolism; Cysteine and methionine metabolism; Lysine biosynthesis; Lysine degradation; Arginine and proline metabolism; Histidine metabolism; Phenylalanine metabolism; Peptidoglycan biosynthesis; Pyruvate metabolism
